# Ngef
Organism: Mus musculus (translated from human by orthology)
Identifier: Q8CHT1
Protein name: Ephexin-1

Regulation collected from pathway and interaction resources:
1. Phosphorylation at Tyr177 by Src [PhosphoSite]; Epha4 [PhosphoSite]; Fgfr2 [PhosphoSite]